EMBL GEMs Nocardia brevicatena NBRC 12119: Sulfur metabolism
Organism: Nocardia brevicatena NBRC 12119
4 reactions and 4 genes.
The model file names no subsystems; reactions are grouped by the subsystem or pathway that their identifiers have in BiGG, VMH, KEGG or MetaCyc, so a group may be only a fragment of its pathway.

1. FMNH2 dependent monooxygenase (FDMOtau)
   Reduced FMN + O2 + Taurine => Aminoacetaldehyde + FMN + H+ + H2O + Sulfite  (cytosol)
   Genes: WP_040835257.1

2. Aminoacetaldehyde oxidation (ALDD31)
   Aminoacetaldehyde + H2O + NAD+ => Glycine + 2 H+ + NADH  (cytosol)
   Genes: WP_040837900.1

3. MSHAMID
   H2O + Bimane conjugated mycothiol (mtb) => 1D-myo-inositol 2-deoxy-D-glucopyranoside + Acetyl-cystine-bimane  (cytosol)
   Genes: WP_083865115.1

4. Mycothiol synthase (MSHS)
   Acetyl-CoA + Cys-1D-myo-inositol 2-deoxy-D-glucopyranoside => CoA + Mycothiol (reduced)  (cytosol)
   Genes: WP_040833220.1

Genes: WP_040837900.1, WP_040835257.1, WP_083865115.1, WP_040833220.1